Organism: Heliomicrobium modesticaldum Ice1. Proteins placed by automatic annotation (unreviewed entries).

Sub-pathway: AMP from IMP
Step 2 of 2: adenylosuccinate lyase (EC 4.3.2.2). Genes: purB (HM1_3112, B0TED1)
  (2S)-2-[5-amino-1-(5-phospho-beta-D-ribosyl)imidazole-4-carboxamido]succinate = 5-amino-1-(5-phospho-beta-D-ribosyl)imidazole-4-carboxamide + fumarate [RHEA:23920]
  N(6)-(1,2-dicarboxyethyl)-AMP = fumarate + AMP [RHEA:16853]

Pathway: AMP biosynthesis via de novo pathway (purine metabolism) in Heliomicrobium modesticaldum Ice1.
